TRNA-queuosine biosynthesis in Thiospirochaeta perfilievii

Class: tRNA modification. Proteins placed by automatic annotation (unreviewed entries).

Member: tRNA-guanosine(34) preQ1 transglycosylase (EC 2.4.2.29). Genes: tgt (EW093_16570, A0A5C1QDT2)
  7-aminomethyl-7-carbaguanine + guanosine(34) in tRNA = 7-aminomethyl-7-carbaguanosine(34) in tRNA + guanine [RHEA:24104]
Member: S-adenosylmethionine:tRNA ribosyltransferase-isomerase (EC 2.4.99.17). Genes: queA (EW093_00690, A0A5C1QAV1)
  7-aminomethyl-7-carbaguanosine(34) in tRNA + S-adenosyl-L-methionine = epoxyqueuosine(34) in tRNA + adenine + L-methionine + 2 H(+) [RHEA:32155]
Member: epoxyqueuosine reductase (EC 1.17.99.6). Genes: queH (EW093_15125, A0A5C1QEF8)
  epoxyqueuosine(34) in tRNA + AH2 = queuosine(34) in tRNA + A + H2O [RHEA:32159]
